MapMan bin: Lipid metabolism > lipid degradation > sphingolipid degradation > ceramidase activities > neutral ceramidase (NCER)
Species: Oryza alta
Database: MapMan bin assignment (PLAZA 5.0)
Identifier: 5.7.5.2.1
Parent bin: Lipid metabolism > lipid degradation > sphingolipid degradation > ceramidase activities

Genes assigned to this bin (3):
- GWHGAZTO003927
- GWHGAZTO003928
- GWHGAZTO056270
